Taurine and hypotaurine metabolism in Streptomyces somaliensis
Subsystem of 78355.7 (emmamglass/ProbioticsAndWomensHealth), a genome-scale metabolic model of Streptomyces somaliensis. It holds 4 reactions and 6 genes.
The model file names no subsystems; reactions are grouped by the subsystem or pathway that their identifiers have in BiGG, VMH, KEGG or MetaCyc, so a group may be only a fragment of its pathway.
Gene identifiers with a prefix, such as srn:A4G23_04879, appear to be sequence matches in KEGG and can belong to other species.

1. (5-L-Glutamyl)-Peptide:Taurine 5-Glutamyltransferase, EC 2.3.2.2
   Taurine + (5-L-Glutamyl)-peptide <=> 5-Glutamyl-taurine + Peptide  (cytosol)
   Genes: srn:A4G23_04879 or amd:AMED_0106 or hpaz:K756_11830

2. Taurine, 2-oxoglutarate:O2 oxidoreductase (sulfite-forming), EC 1.14.11.17
   O2 + 2-Oxoglutarate + Taurine => Aminoacetaldehyde + CO2 + Succinate + Sulfite  (cytosol)
   Genes: pzu:PHZ_c0937

3. Acetate Kinase (Ec:2.7.2.1), EC 2.7.2.15
   ATP + Acetate <=> Acetylphosphate + ADP  (cytosol)
   Genes: srn:A4G23_04006

4. Acetyl-Coa:Phosphate Acetyltransferase, EC 2.3.1.8
   Phosphate + Acetyl-CoA <=> CoA + Acetylphosphate  (cytosol)
   Genes: srn:A4G23_04007

Genes: srn:A4G23_04879, amd:AMED_0106, hpaz:K756_11830, pzu:PHZ_c0937, srn:A4G23_04006, srn:A4G23_04007